Pathway: Exopolysaccharide biosynthesis - Metabacillus dongyingensis
KEGG pathway mdg00543
Organism: Metabacillus dongyingensis (Prokaryotes > Bacteria > Bacilli > Metabacillus)
Genes are placed on KEGG's reference pathway by orthology. The organism may not use every step.
Class: Metabolism > Glycan biosynthesis and metabolism

Genes:
  K8L98_23125: undecaprenyl/decaprenyl-phosphate alpha-N-acetylglucosaminyl 1-phosphate transferase [K02851; EC 2.7.8.33, 2.7.8.35]
  cysE (K8L98_00635): serine O-acetyltransferase [K00640; EC 2.3.1.30]
